Tyrosine metabolism in Nocardia carnea NBRC 14403
Subsystem of EMBL GEMs Nocardia carnea NBRC 14403, a genome-scale metabolic model of Nocardia carnea NBRC 14403. It holds 3 reactions and 6 genes.
The model file names no subsystems; reactions are grouped by the subsystem or pathway that their identifiers have in BiGG, VMH, KEGG or MetaCyc, so a group may be only a fragment of its pathway.

reaction | equation | compartment | EC | gene rule | PMID
4 carboxy 2 hydroxymuconate 6 semialdehyde dehydrogenase | H2O + NAD+ + 2-Hydroxy-5-carboxymethylmuconate-Semialdehyde => 2 H+ + NADH + 5-Carboxymethyl-2-hydroxymuconate | cytosol | 1.2.1.60 | - | -
2-hydroxyhepta-2,4-diene-1,7-dioate isomerase | 2-Hydroxyhepta-2-4-dienedioate <=> 2-Oxohept-3-ene-1,7-dioate | cytosol | - | ON22_RS19495 or ON22_RS17930 or ON22_RS36405 | -
2-oxo-hept-3-ene-1,7-dioate hydratase | H2O + 2-Oxohept-3-ene-1,7-dioate => 2,4-Dihydroxyhept-2-enedioate | cytosol | 4.2.1.- | ON22_RS33080 or hpaH or WP_081595506.1 | -

Genes: ON22_RS19495, ON22_RS17930, ON22_RS36405, ON22_RS33080, hpaH, WP_081595506.1